Organism: Flavobacterium johnsoniae. Proteins placed by automatic annotation (unreviewed entries).

Sub-pathway: N-formimidoyl-L-glutamate from L-histidine
Step 1 of 3: histidine ammonia-lyase (EC 4.3.1.3). Genes: BKM63_13835 (A0A1J7BSL2)
  L-histidine = trans-urocanate + NH4(+) [RHEA:21232]
Step 2 of 3: urocanate hydratase (EC 4.2.1.49). Genes: BKM63_10645 (A0A1J7C8S5)
  4-imidazolone-5-propanoate = trans-urocanate + H2O [RHEA:13101]
Step 3 of 3: imidazolonepropionase (EC 3.5.2.7). Genes: hutI (BKM63_22035, A0A1J7C1F1)
  4-imidazolone-5-propanoate + H2O = N-formimidoyl-L-glutamate [RHEA:23660]

Pathway: L-histidine degradation into L-glutamate (amino-acid degradation) in Flavobacterium johnsoniae.
